# Pavir.1KG418500 targets (part 13 of 14)

Organism: Panicum virgatum
Source: PlantRegMap

Genes with the motif in their promoter, continued:
Pavir.2KG494400, Pavir.3NG216600, Pavir.8KG312700, Pavir.7KG062700, Pavir.9KG101700, Pavir.6NG026000, Pavir.1KG029000, Pavir.9KG386500, Pavir.9KG508200, Pavir.3NG056900, Pavir.4KG143200, Pavir.5NG067700, Pavir.5KG472200, Pavir.9NG091400, Pavir.8NG226700, Pavir.6NG327300, Pavir.1KG004000, Pavir.9NG014000, Pavir.J207600, Pavir.1NG425100, Pavir.9KG006700, Pavir.J335200, Pavir.7KG349900, Pavir.5KG268400, Pavir.9KG474300,
Pavir.9KG307600, Pavir.8KG060100, Pavir.9NG180200, Pavir.5NG031600, Pavir.7NG056400, Pavir.5NG628000, Pavir.J752700, Pavir.2KG084000, Pavir.4KG304000, Pavir.9NG593100, Pavir.6NG085800, Pavir.5KG442500, Pavir.6NG360400, Pavir.5NG375200, Pavir.1NG007200, Pavir.7NG110900, Pavir.7KG200000, Pavir.J031600, Pavir.3KG171500, Pavir.1KG254900, Pavir.6KG350200, Pavir.7NG227800, Pavir.J353500, Pavir.3NG293900, Pavir.5NG403000,
Pavir.2KG402500, Pavir.2NG196800, Pavir.2NG197400, Pavir.9NG492200, Pavir.1KG244400, Pavir.5KG666700, Pavir.6KG247100, Pavir.1NG032300, Pavir.9NG245200, Pavir.4NG237700, Pavir.9KG487400, Pavir.5NG479800, Pavir.9NG648200, Pavir.J214200, Pavir.1NG508600, Pavir.1NG419500, Pavir.2NG199400, Pavir.9NG449800, Pavir.5KG153300, Pavir.9NG145200, Pavir.9KG384900, Pavir.9KG116700, Pavir.4NG027000, Pavir.2KG040800, Pavir.2NG485600,
Pavir.5NG077100, Pavir.2NG352200, Pavir.2KG462500, Pavir.5KG421400, Pavir.3KG122800, Pavir.5NG095500, Pavir.2KG204900, Pavir.3NG310400, Pavir.6KG212100, Pavir.9NG083900, Pavir.5KG450200, Pavir.6KG383200, Pavir.1KG321000, Pavir.2KG350300, Pavir.8KG148400, Pavir.3NG278800, Pavir.7KG123900, Pavir.3KG225600, Pavir.7KG361500, Pavir.5KG713800, Pavir.1NG542500, Pavir.1NG023500, Pavir.3KG331300, Pavir.1KG383900, Pavir.9NG734600,
Pavir.6KG000800, Pavir.1KG486700, Pavir.9NG629300, Pavir.2KG216900, Pavir.7NG060300, Pavir.2KG445100, Pavir.2KG250700, Pavir.5NG550900, Pavir.8KG335400, Pavir.8KG326400, Pavir.5KG422100, Pavir.2KG265000, Pavir.7NG288100, Pavir.2KG112800, Pavir.2KG042800, Pavir.4KG337400, Pavir.2KG465500, Pavir.1KG288200, Pavir.6KG118900, Pavir.2NG542800, Pavir.4NG035900, Pavir.4KG070900, Pavir.9KG234600, Pavir.J002300, Pavir.1KG121300,
Pavir.6NG279400, Pavir.7KG259100, Pavir.4NG271900, Pavir.8NG019100, Pavir.3NG187900, Pavir.8KG083800, Pavir.5NG036200, Pavir.6KG045700, Pavir.5NG278500, Pavir.5KG058800, Pavir.5NG111700, Pavir.2KG456200, Pavir.7NG087900, Pavir.9NG752300, Pavir.4NG247000, Pavir.8NG034100, Pavir.2KG507100, Pavir.1NG299800, Pavir.8NG321900, Pavir.3KG168600, Pavir.9KG454200, Pavir.2NG070500, Pavir.1NG294300, Pavir.J199800, Pavir.9KG353900,
Pavir.J674100, Pavir.6KG181100, Pavir.5NG426600, Pavir.9KG654600, Pavir.7NG213700, Pavir.9KG624700, Pavir.2NG247300, Pavir.9KG400900, Pavir.7KG385300, Pavir.4NG036800, Pavir.9KG367600, Pavir.3KG559500, Pavir.4KG133400, Pavir.4NG250200, Pavir.2KG054300, Pavir.4KG105600, Pavir.1NG040600, Pavir.5NG289500, Pavir.7NG172500, Pavir.J559400, Pavir.3KG533900, Pavir.1KG049200, Pavir.4KG309600, Pavir.7KG026500, Pavir.1NG341300,
Pavir.1NG342200, Pavir.2NG182200, Pavir.8NG006300, Pavir.3NG093700, Pavir.3KG296400, Pavir.6NG349100, Pavir.4NG321300, Pavir.1KG436200, Pavir.3KG510500, Pavir.1KG185900, Pavir.8KG006700, Pavir.1KG448000, Pavir.8NG162100, Pavir.J368700, Pavir.3KG004700, Pavir.4NG264700, Pavir.7KG258700, Pavir.7KG419200, Pavir.6KG305500, Pavir.5KG704700, Pavir.6KG158700, Pavir.1KG316100, Pavir.9NG487600, Pavir.2NG191600, Pavir.9NG270700,
Pavir.1KG069400, Pavir.5NG410300, Pavir.4KG108300, Pavir.6KG011800, Pavir.J284400, Pavir.5KG061300, Pavir.2KG122500, Pavir.5KG549000, Pavir.6KG183000, Pavir.J450900, Pavir.5KG684200, Pavir.7NG193000, Pavir.2KG483100, Pavir.9KG405500, Pavir.5KG387300, Pavir.1KG277700, Pavir.6KG134300, Pavir.J477900, Pavir.3KG355200, Pavir.7KG260700, Pavir.9NG382200, Pavir.5NG176900, Pavir.3KG343200, Pavir.9KG243600, Pavir.4NG134700,
Pavir.8NG092600, Pavir.6NG191200, Pavir.6KG344000, Pavir.2NG010800, Pavir.3KG419700, Pavir.1KG076800, Pavir.9KG050800, Pavir.2KG057900, Pavir.3KG253000, Pavir.J125800, Pavir.2NG569700, Pavir.6KG280100, Pavir.3NG071500, Pavir.7KG286500, Pavir.8KG381900, Pavir.2KG219400, Pavir.5NG539100, Pavir.4NG037600, Pavir.1NG404400, Pavir.2NG533100, Pavir.1NG341200, Pavir.5KG500100, Pavir.9NG771000, Pavir.6NG087700, Pavir.2KG293900,
Pavir.J680800, Pavir.3NG305900, Pavir.J187800, Pavir.9KG425100, Pavir.3KG448700, Pavir.8KG108700, Pavir.5KG517400, Pavir.5NG149500, Pavir.J013200, Pavir.J786000, Pavir.5KG160300, Pavir.4NG190500, Pavir.6KG303400, Pavir.8KG080400, Pavir.J251600, Pavir.7KG397900, Pavir.7NG187800, Pavir.3NG241800, Pavir.5NG540100, Pavir.3KG227300, Pavir.J741200, Pavir.6KG261600, Pavir.6KG315300, Pavir.9KG205700, Pavir.3NG231400,
Pavir.3NG152100, Pavir.7KG380900, Pavir.8KG125200, Pavir.2NG430200, Pavir.3KG329500, Pavir.8NG280600, Pavir.7KG101300, Pavir.1NG355900, Pavir.5NG155500, Pavir.9NG092100, Pavir.6KG063900, Pavir.8NG241200, Pavir.2NG575500, Pavir.1KG292900, Pavir.6NG180400, Pavir.8NG191500, Pavir.6KG049500, Pavir.J507200, Pavir.6KG318300, Pavir.5KG776500, Pavir.1NG006700, Pavir.J198400, Pavir.5KG664500, Pavir.2NG643400, Pavir.J304600,
Pavir.6NG117700, Pavir.9NG276700, Pavir.2KG399600, Pavir.9NG589800, Pavir.5KG320600, Pavir.5KG496600, Pavir.2KG591000, Pavir.9KG455300, Pavir.6KG131400, Pavir.5KG260900, Pavir.9KG515000, Pavir.J495500, Pavir.7NG093700, Pavir.1NG079200, Pavir.9KG472400, Pavir.J178500, Pavir.J571100, Pavir.5NG427000, Pavir.2KG137900, Pavir.8KG028700, Pavir.7KG038300, Pavir.4KG234000, Pavir.2NG050500, Pavir.J586000, Pavir.J550300,
Pavir.3NG304100, Pavir.2NG336800, Pavir.9KG482400, Pavir.9NG359200, Pavir.3KG115800, Pavir.6NG286400, Pavir.5KG639300, Pavir.9NG144100, Pavir.2KG482800, Pavir.9NG736800, Pavir.9NG447000, Pavir.5KG063600, Pavir.2NG543700, Pavir.5NG060800, Pavir.9NG731500, Pavir.6KG315900, Pavir.9KG204500, Pavir.4NG038400, Pavir.J249100, Pavir.6NG359500, Pavir.9KG583200, Pavir.9NG410800, Pavir.8KG012000, Pavir.9NG036900, Pavir.3KG377300,
Pavir.1KG395700, Pavir.7KG121500, Pavir.J294600, Pavir.4KG342200, Pavir.1NG538500, Pavir.4NG169300, Pavir.2NG070900, Pavir.7NG205500, Pavir.9NG133200, Pavir.3NG224700, Pavir.7NG107700, Pavir.3KG156800, Pavir.4NG083300, Pavir.8NG085600, Pavir.5KG624400, Pavir.8KG383500, Pavir.7KG222000, Pavir.5NG200500, Pavir.7KG371200, Pavir.3KG289800, Pavir.2KG576400, Pavir.8NG251700, Pavir.5KG096000, Pavir.8KG114300, Pavir.9NG477900,
Pavir.1NG168400, Pavir.8NG264000, Pavir.5KG034600, Pavir.2KG023200, Pavir.9NG321600, Pavir.8NG338000, Pavir.1NG004800, Pavir.3NG179000, Pavir.6KG386800, Pavir.J320900, Pavir.3KG248700, Pavir.6NG093900, Pavir.J267600, Pavir.7NG404800, Pavir.7KG065800, Pavir.7KG299900, Pavir.6NG274700, Pavir.J778500, Pavir.3KG281200, Pavir.3KG352900, Pavir.7KG061600, Pavir.5KG570600, Pavir.6NG264800, Pavir.8NG078400, Pavir.2NG097800,
Pavir.4KG220700, Pavir.2KG567500, Pavir.3NG226500, Pavir.7KG317100, Pavir.7NG082000, Pavir.J759300, Pavir.J140700, Pavir.7KG383800, Pavir.5KG163200, Pavir.2KG445400, Pavir.5NG466100, Pavir.6NG070600, Pavir.J078300, Pavir.3KG129400, Pavir.4NG104300, Pavir.1NG401000, Pavir.J164200, Pavir.4NG169400, Pavir.2NG246300, Pavir.1NG217100, Pavir.5KG010100, Pavir.4NG320100, Pavir.5NG372400, Pavir.5KG331400, Pavir.8NG230600,
Pavir.8NG171400, Pavir.7KG365200, Pavir.1NG391800, Pavir.2KG298500, Pavir.7NG174700, Pavir.6NG073900, Pavir.2NG004300, Pavir.3NG070900, Pavir.1KG557500, Pavir.9KG414000, Pavir.5KG316200, Pavir.J404800, Pavir.9KG292900, Pavir.2KG006300, Pavir.4NG219200, Pavir.9NG027400, Pavir.1NG501600, Pavir.4NG192900, Pavir.3KG313900, Pavir.1KG397100, Pavir.5KG642600, Pavir.2KG426200, Pavir.3NG012100, Pavir.J126100, Pavir.7NG368000,
Pavir.5KG226800, Pavir.3KG432300, Pavir.9KG551100, Pavir.2NG265900, Pavir.8KG028300, Pavir.9NG403200, Pavir.J730900, Pavir.2NG548800, Pavir.5KG763100, Pavir.7NG355600, Pavir.9NG306700, Pavir.2KG050400, Pavir.5KG265900, Pavir.8KG015000, Pavir.2NG583300, Pavir.3KG169700, Pavir.3NG014500, Pavir.9NG469200, Pavir.8NG011500, Pavir.4KG259200, Pavir.4NG037900, Pavir.2KG241400, Pavir.2KG304800, Pavir.5KG244900, Pavir.7KG417700,
Pavir.6NG027400, Pavir.1KG478200, Pavir.2KG148400, Pavir.2KG282500, Pavir.1NG398100, Pavir.4KG398500, Pavir.4KG409300, Pavir.9KG053000, Pavir.2KG200300, Pavir.2KG358800, Pavir.5KG331600, Pavir.3KG572900, Pavir.4NG221700, Pavir.9NG315200, Pavir.1NG506300, Pavir.9NG027700, Pavir.2NG142900, Pavir.J022400, Pavir.5NG483100, Pavir.6NG147100, Pavir.9NG208400, Pavir.8NG341000, Pavir.5NG526500, Pavir.2KG094600, Pavir.9KG547900,
Pavir.9NG679400, Pavir.9NG652900, Pavir.4KG171300, Pavir.2KG516000, Pavir.8KG302100, Pavir.7NG104900, Pavir.9KG531800, Pavir.5KG076000, Pavir.7NG362600, Pavir.2NG166700, Pavir.5NG074700, Pavir.1NG555400, Pavir.1NG465200, Pavir.9KG307200, Pavir.8NG172600, Pavir.2KG270500, Pavir.5NG074500, Pavir.1KG320000, Pavir.4KG357400, Pavir.4KG001900, Pavir.5KG653300, Pavir.1KG302200, Pavir.3KG528300, Pavir.2NG525100, Pavir.2NG170100,
Pavir.7KG276900, Pavir.1KG384700, Pavir.8KG129600, Pavir.5KG723700, Pavir.7NG335400, Pavir.5KG324100, Pavir.1KG362200, Pavir.4KG370200, Pavir.5KG510000, Pavir.4KG063100, Pavir.7KG393500, Pavir.J517800, Pavir.4KG244600, Pavir.9KG093500, Pavir.2NG451100, Pavir.4NG255500, Pavir.8NG023500, Pavir.1KG012600, Pavir.1KG541200, Pavir.9NG694600, Pavir.9NG348800, Pavir.9KG565000, Pavir.5NG054300, Pavir.9NG564300, Pavir.4KG053400,
Pavir.9KG320700, Pavir.3NG209600, Pavir.1KG034300, Pavir.1KG425000, Pavir.1NG372100, Pavir.8NG113300, Pavir.8KG233900, Pavir.5NG574800, Pavir.1NG343900, Pavir.2NG352700, Pavir.5NG543300, Pavir.5NG226200, Pavir.5KG412800, Pavir.2KG506500, Pavir.J133500, Pavir.4NG281100, Pavir.9KG315300, Pavir.5KG390800, Pavir.7KG151300, Pavir.J240000, Pavir.J107600, Pavir.7KG099100, Pavir.9KG039500, Pavir.2NG383100, Pavir.2KG011900,
Pavir.9KG531600, Pavir.1NG252300, Pavir.6KG413200, Pavir.9NG119900, Pavir.3KG491100, Pavir.7KG188100, Pavir.1NG111300, Pavir.J462600, Pavir.8NG236500, Pavir.9KG566400, Pavir.6KG107700, Pavir.3KG209100, Pavir.1KG339800, Pavir.9NG098300, Pavir.6NG177000, Pavir.2NG508600, Pavir.3KG394600, Pavir.5NG036600, Pavir.7NG247000, Pavir.1KG000100, Pavir.7KG154500, Pavir.5NG564700, Pavir.2KG471200, Pavir.6KG211200, Pavir.J439100,
Pavir.8NG073800, Pavir.4NG277600, Pavir.8KG048100, Pavir.9KG574700, Pavir.5NG588900, Pavir.3KG485300, Pavir.4NG052000, Pavir.3KG440400, Pavir.4KG268100, Pavir.9NG350100, Pavir.2NG548400, Pavir.3KG441500, Pavir.1NG019200, Pavir.8NG061700, Pavir.9KG352900, Pavir.3KG074200, Pavir.J152900, Pavir.5NG532200, Pavir.5KG528100, Pavir.3KG138000, Pavir.9KG181000, Pavir.J789900, Pavir.9KG101900, Pavir.8KG345100, Pavir.5KG105300,
Pavir.3KG370600, Pavir.9NG694100, Pavir.8NG277300, Pavir.8KG338600, Pavir.J715800, Pavir.1NG495000, Pavir.6NG130400, Pavir.J756600, Pavir.J750500, Pavir.2KG388900, Pavir.5NG207400, Pavir.6NG021000, Pavir.7KG308300, Pavir.7KG066900, Pavir.5NG503900, Pavir.5KG255500, Pavir.2NG610900, Pavir.6KG220400, Pavir.7NG235200, Pavir.6KG357400, Pavir.1NG500600, Pavir.1KG033000, Pavir.9KG035900, Pavir.3KG308900, Pavir.J420400,
Pavir.2KG248900, Pavir.2NG613300, Pavir.9NG575200, Pavir.4KG020300, Pavir.7KG365300, Pavir.9NG432200, Pavir.2NG143400, Pavir.1KG090700, Pavir.1NG261600, Pavir.5KG162700, Pavir.5KG671100, Pavir.7NG183000, Pavir.4KG002200, Pavir.5NG037500, Pavir.6KG359500, Pavir.6NG124900, Pavir.7KG072500, Pavir.2NG128100, Pavir.3KG038900, Pavir.7NG211500, Pavir.9NG841600, Pavir.8KG077500, Pavir.1NG045100, Pavir.5KG655400, Pavir.3NG025100,
Pavir.6KG332300, Pavir.1NG166700, Pavir.9KG155600, Pavir.9NG367600, Pavir.5KG041100, Pavir.6KG193100, Pavir.2KG139700, Pavir.9NG703900, Pavir.5KG690100, Pavir.1NG226900, Pavir.9KG444400, Pavir.8NG307400, Pavir.J237700, Pavir.4KG087000, Pavir.5KG295000, Pavir.7KG428500, Pavir.J472300, Pavir.9NG724000, Pavir.6KG267300, Pavir.9NG136300, Pavir.5KG269500, Pavir.7NG129700, Pavir.2NG637400, Pavir.9KG065600, Pavir.3KG464500,
Pavir.5NG367000, Pavir.7KG181900, Pavir.8KG315600, Pavir.2KG317000, Pavir.1KG438900, Pavir.9NG181800, Pavir.1KG545100, Pavir.3NG032200, Pavir.8KG135200, Pavir.9KG154600, Pavir.8KG105800, Pavir.8KG336000, Pavir.J690500, Pavir.2NG337400, Pavir.6NG145500, Pavir.6KG164200, Pavir.6KG208600, Pavir.5KG172300, Pavir.9KG528200, Pavir.5NG278300, Pavir.1KG365700, Pavir.1KG185600, Pavir.9KG123800, Pavir.3NG060800, Pavir.9NG043600,
Pavir.8KG084800, Pavir.6NG302700, Pavir.1NG291200, Pavir.4NG103300, Pavir.9NG160700, Pavir.2NG461600, Pavir.9NG172200, Pavir.J365500, Pavir.7NG425300, Pavir.2NG620600, Pavir.9NG827800, Pavir.8KG053600, Pavir.7KG211000, Pavir.9KG208300, Pavir.2KG109200, Pavir.J538700, Pavir.9NG679000, Pavir.2NG135500, Pavir.2KG020500, Pavir.5KG005200, Pavir.5KG181300, Pavir.6KG334600, Pavir.9KG481700, Pavir.8KG299800, Pavir.2NG276600,
Pavir.5NG548900, Pavir.J651300, Pavir.9NG794200, Pavir.9KG011500, Pavir.9KG292400, Pavir.8KG387600, Pavir.5KG388600, Pavir.J507900, Pavir.8KG195700, Pavir.5NG200700, Pavir.1KG230500, Pavir.7NG036200, Pavir.5NG123400, Pavir.9KG601700, Pavir.5NG291100, Pavir.7NG204500, Pavir.7NG299200, Pavir.3KG267000, Pavir.J008800, Pavir.2NG489400, Pavir.7NG320300, Pavir.5KG517900, Pavir.5KG760300, Pavir.5KG302800, Pavir.2KG315400,
Pavir.4NG279800, Pavir.4KG325900, Pavir.2NG629100, Pavir.8NG333600, Pavir.4NG217000, Pavir.9NG816100, Pavir.9KG422500, Pavir.8NG190100, Pavir.5NG283800, Pavir.9NG236800, Pavir.J231200, Pavir.J485500, Pavir.2KG135500, Pavir.7NG419000, Pavir.J043700, Pavir.5NG557600, Pavir.3KG430900, Pavir.5NG088800, Pavir.6KG289100, Pavir.2NG554200, Pavir.2NG369800, Pavir.5KG488400, Pavir.2NG349100, Pavir.9NG373000, Pavir.5KG708500,
Pavir.2KG125800, Pavir.4KG052600, Pavir.J492600, Pavir.5KG457700, Pavir.4KG281700, Pavir.2NG126000, Pavir.J612200, Pavir.9NG848800, Pavir.5KG463300, Pavir.9KG074200, Pavir.3NG051000, Pavir.4NG076600, Pavir.8KG356900, Pavir.4NG173600, Pavir.9KG453300, Pavir.3NG089500, Pavir.2NG503600, Pavir.1KG063500, Pavir.4NG074800, Pavir.1NG145400, Pavir.9KG391700, Pavir.6NG105900, Pavir.5KG413900, Pavir.J758800, Pavir.9NG646500,
Pavir.8KG123800, Pavir.5KG086600, Pavir.4NG330300, Pavir.J387100, Pavir.7NG235900, Pavir.5NG472100, Pavir.7KG259900, Pavir.J065000, Pavir.1KG050300, Pavir.6NG316000, Pavir.7KG304500, Pavir.9KG647500, Pavir.5NG577700, Pavir.5KG164000, Pavir.8NG193900, Pavir.2NG395100, Pavir.5NG342900, Pavir.3NG036400, Pavir.6KG320700, Pavir.J714400, Pavir.J010400, Pavir.5KG689300, Pavir.8KG094600, Pavir.8KG217700, Pavir.6KG127600,
Pavir.8NG222600, Pavir.6KG337300, Pavir.8KG213500, Pavir.1NG294700, Pavir.1KG244300, Pavir.7NG290200, Pavir.9KG655500, Pavir.1NG488800, Pavir.J329000, Pavir.1NG536800, Pavir.8KG091200, Pavir.J367400, Pavir.3KG566500, Pavir.J566000, Pavir.5KG633000, Pavir.6NG046800, Pavir.5NG375800, Pavir.2KG521600, Pavir.9KG176400, Pavir.1KG024900, Pavir.2NG582700, Pavir.5KG600300, Pavir.7NG319600, Pavir.1NG065800, Pavir.6NG293000,
Pavir.6KG069000, Pavir.3NG055600, Pavir.J638400, Pavir.1NG331800, Pavir.9KG408800, Pavir.4KG156800, Pavir.7KG375600, Pavir.9NG236100, Pavir.8KG159400, Pavir.6KG017300, Pavir.5NG259300, Pavir.1KG432200, Pavir.9NG101200, Pavir.1KG413800, Pavir.9NG738800, Pavir.7KG290800, Pavir.1NG327500, Pavir.5KG316800, Pavir.8NG129400, Pavir.7NG353800, Pavir.9NG571300, Pavir.4NG064500, Pavir.5NG564900, Pavir.3NG098100, Pavir.2KG379600,
Pavir.4KG085200, Pavir.7NG244800, Pavir.1KG394000, Pavir.4KG358900, Pavir.9KG483300, Pavir.7KG110500, Pavir.3KG404000, Pavir.9KG567700, Pavir.3NG184800, Pavir.5KG715000, Pavir.5KG034100, Pavir.5KG648300, Pavir.2KG186500, Pavir.7KG404000, Pavir.5NG428600, Pavir.9NG312500, Pavir.7NG447700, Pavir.9NG721900, Pavir.1KG446100, Pavir.7KG285400, Pavir.1NG383400, Pavir.3KG211700, Pavir.2KG357800, Pavir.6KG371100, Pavir.6NG198900,
Pavir.6NG205100, Pavir.9NG437900, Pavir.5NG377800, Pavir.1KG152100, Pavir.4KG340500, Pavir.6KG377400, Pavir.5KG481200, Pavir.9NG007300, Pavir.4NG146700, Pavir.9KG232300, Pavir.J476900, Pavir.5NG175600, Pavir.J482800, Pavir.4NG120300, Pavir.2NG360700, Pavir.3KG274900, Pavir.1KG140300, Pavir.7NG335000, Pavir.9NG682100, Pavir.7NG430000, Pavir.9NG455500, Pavir.J437300, Pavir.2NG005100, Pavir.J267800, Pavir.4KG198600,
Pavir.3KG555000, Pavir.5NG182200, Pavir.J045700, Pavir.9NG435800, Pavir.3KG349700, Pavir.3KG283500, Pavir.5NG242100, Pavir.J096200, Pavir.4KG014600, Pavir.3KG453100, Pavir.9NG579200, Pavir.3KG076400, Pavir.3NG119900, Pavir.3KG360200, Pavir.5NG344400, Pavir.9NG528600, Pavir.8NG296800, Pavir.2NG130400, Pavir.6NG189000, Pavir.2KG169900, Pavir.2KG330900, Pavir.1NG066000, Pavir.6NG371200, Pavir.1KG223400, Pavir.9NG733800,
Pavir.6KG050600, Pavir.9NG530900, Pavir.1NG200900, Pavir.J035400, Pavir.7KG133400, Pavir.J428900, Pavir.5NG240500, Pavir.7NG226200, Pavir.5KG314500, Pavir.1NG293500, Pavir.7KG313500, Pavir.1NG420000, Pavir.7NG282400, Pavir.1NG099700, Pavir.5KG611600, Pavir.5KG566000, Pavir.J224000, Pavir.1KG037800, Pavir.2NG013200, Pavir.2NG573900, Pavir.2KG056900, Pavir.2NG037000, Pavir.1KG429600, Pavir.4KG341400, Pavir.5NG383700,
Pavir.J338700, Pavir.5NG603500, Pavir.5KG451300, Pavir.1KG504700, Pavir.2NG075900, Pavir.8KG013200, Pavir.7KG391800, Pavir.5KG272400, Pavir.1KG348900, Pavir.9KG050700, Pavir.9NG265300, Pavir.5NG385200, Pavir.6NG120400, Pavir.1KG376200, Pavir.5NG503000, Pavir.J315700, Pavir.3KG144700, Pavir.1NG486000, Pavir.2KG348700, Pavir.5KG507600, Pavir.3NG079500, Pavir.9NG281100, Pavir.1KG297600, Pavir.1NG367500, Pavir.4NG241000,
Pavir.7NG192800, Pavir.5KG170200, Pavir.5KG139200, Pavir.9NG476700, Pavir.9NG047100, Pavir.J740200, Pavir.4NG261400, Pavir.J190200, Pavir.5KG287000, Pavir.9NG346400, Pavir.5NG031700, Pavir.9KG591000, Pavir.9KG356300, Pavir.5KG545100, Pavir.5KG300700, Pavir.7NG223100, Pavir.2NG554400, Pavir.7NG403800, Pavir.4KG355400, Pavir.9NG264400, Pavir.8NG009800, Pavir.9NG078600, Pavir.5KG641300, Pavir.3NG093000, Pavir.9NG721500,
Pavir.7KG149300, Pavir.6KG007800, Pavir.1KG047900, Pavir.1KG024100, Pavir.4KG080200, Pavir.2NG447800, Pavir.2NG457300, Pavir.4KG131200, Pavir.2KG493100, Pavir.2KG299200, Pavir.1KG000800, Pavir.3KG330000, Pavir.2KG214500, Pavir.J165200, Pavir.9KG384800, Pavir.4KG029500, Pavir.9NG007800, Pavir.7KG261300, Pavir.5KG462800, Pavir.5NG143000, Pavir.2NG569300, Pavir.6KG367100, Pavir.3KG110800, Pavir.1NG098900, Pavir.1KG117200,
Pavir.4NG338300, Pavir.9KG549600, Pavir.6NG034800, Pavir.6KG074500, Pavir.2NG223900, Pavir.2KG179800, Pavir.2NG323100, Pavir.6KG051100, Pavir.6NG100600, Pavir.5KG287800, Pavir.7NG019000, Pavir.2KG143400, Pavir.7KG148700, Pavir.6NG355500, Pavir.9KG137700, Pavir.5NG197100, Pavir.4NG079200, Pavir.6NG175200, Pavir.7KG380100, Pavir.6KG106100, Pavir.6KG249300, Pavir.5KG388900, Pavir.4KG163500, Pavir.6NG266400, Pavir.7NG083800,
Pavir.3KG073800, Pavir.7KG015700, Pavir.J750800, Pavir.5KG386800, Pavir.5KG168900, Pavir.6KG390600, Pavir.3NG032100, Pavir.6KG136300, Pavir.5NG430400, Pavir.2NG329400, Pavir.5NG119700, Pavir.2NG286000, Pavir.3NG116800, Pavir.4KG260500, Pavir.2KG423000, Pavir.9NG714300, Pavir.9NG432300, Pavir.5KG106800, Pavir.5NG173400, Pavir.3NG248100, Pavir.3NG241400, Pavir.1NG267900, Pavir.9KG200500, Pavir.J678400, Pavir.2NG045800,
Pavir.1KG493300, Pavir.4KG254800, Pavir.2NG321900, Pavir.7NG404600, Pavir.2NG022700, Pavir.7NG145200, Pavir.5NG250300, Pavir.7NG382100, Pavir.6KG381500, Pavir.2KG105800, Pavir.J074300, Pavir.1NG137900, Pavir.9NG772700, Pavir.9NG454400, Pavir.9NG716600, Pavir.J314600, Pavir.9NG241300, Pavir.9NG803900, Pavir.8NG123500, Pavir.3KG233100, Pavir.J277900, Pavir.5KG353800, Pavir.9KG239000, Pavir.4KG277500, Pavir.8KG269800,
Pavir.5NG037200, Pavir.2NG010100, Pavir.9KG194000, Pavir.3KG110100, Pavir.J724100, Pavir.6NG310000, Pavir.3KG084700, Pavir.9KG416900, Pavir.8KG222000, Pavir.1NG047500, Pavir.3KG035100, Pavir.2NG605200, Pavir.9KG485600, Pavir.3NG254100, Pavir.5KG324300, Pavir.2NG562000, Pavir.3KG448300, Pavir.2KG021400, Pavir.9NG462100, Pavir.9NG544100, Pavir.2KG505300, Pavir.2KG430300, Pavir.8KG256600, Pavir.7KG429200, Pavir.J619700,
Pavir.3NG144000, Pavir.3KG385900, Pavir.J261300, Pavir.9NG613500, Pavir.8KG311600, Pavir.4NG242900, Pavir.J531100, Pavir.1NG392700, Pavir.9KG043700, Pavir.3KG289300, Pavir.4NG038800, Pavir.1KG218100, Pavir.8KG172500, Pavir.4NG001600, Pavir.8NG217600, Pavir.7NG111600, Pavir.9NG148200, Pavir.5NG587300, Pavir.6NG342000, Pavir.7NG088900, Pavir.2NG216700, Pavir.8NG252800, Pavir.8NG356400, Pavir.9NG228700, Pavir.5NG191500,
Pavir.9NG420400, Pavir.6NG252200, Pavir.2NG424100, Pavir.3KG319000, Pavir.5KG686900, Pavir.7NG155200, Pavir.1KG342100, Pavir.5KG703000, Pavir.1KG402300, Pavir.1NG102300, Pavir.8KG298000, Pavir.5KG107300, Pavir.1KG453300, Pavir.1NG120400, Pavir.4KG016000, Pavir.9NG776200, Pavir.9KG038300, Pavir.1NG317600, Pavir.J692800, Pavir.6NG281600, Pavir.9KG392000, Pavir.J466300, Pavir.3KG197200, Pavir.5KG508600, Pavir.1NG459400,
Pavir.6NG210200, Pavir.9NG583100, Pavir.1KG041300, Pavir.9KG423000, Pavir.5KG604200, Pavir.2NG495400, Pavir.1NG372000, Pavir.5NG274900, Pavir.8KG351400, Pavir.7KG154800, Pavir.5KG443500, Pavir.8KG050100, Pavir.3KG401800, Pavir.8KG179000, Pavir.7NG041600, Pavir.7KG356800, Pavir.1NG467900, Pavir.7NG134600, Pavir.6KG136500, Pavir.9KG588800, Pavir.2KG404300, Pavir.4NG218100, Pavir.J162700, Pavir.5NG166200, Pavir.2NG159600,
Pavir.3NG112400, Pavir.5NG413700, Pavir.2NG548000, Pavir.2KG111900, Pavir.4KG081700, Pavir.2NG146300, Pavir.1KG174100, Pavir.6KG157000, Pavir.1NG341000, Pavir.1NG499200, Pavir.5KG282100, Pavir.1KG151600, Pavir.4KG196000, Pavir.2KG212400, Pavir.8NG237300, Pavir.9KG170600, Pavir.J072200, Pavir.2KG501000, Pavir.J227200, Pavir.2NG628500, Pavir.5KG013100, Pavir.6NG046400, Pavir.5NG005700, Pavir.5NG478700, Pavir.6KG082800,
Pavir.9NG054300, Pavir.1NG345100, Pavir.J682800, Pavir.6NG065600, Pavir.2NG359800, Pavir.7NG235400, Pavir.7KG008600, Pavir.6KG364500, Pavir.8NG145200, Pavir.3KG522100, Pavir.1KG257000, Pavir.5NG512600, Pavir.2KG310800, Pavir.2NG102800, Pavir.8NG252200, Pavir.1NG241900, Pavir.1KG345000, Pavir.3KG335300, Pavir.9KG038200, Pavir.1KG032200, Pavir.8KG097400, Pavir.4KG264300, Pavir.5KG771900, Pavir.2KG478600, Pavir.9KG201400,
Pavir.1NG326800, Pavir.9KG582200, Pavir.5KG182100, Pavir.7KG414600, Pavir.8NG051600, Pavir.1NG354000, Pavir.5KG278500, Pavir.3KG245900, Pavir.5NG553200, Pavir.8KG028200, Pavir.J782400, Pavir.7KG093700, Pavir.4NG017500, Pavir.2KG362900, Pavir.7KG350400, Pavir.2NG229500, Pavir.J657000, Pavir.9NG814900, Pavir.2KG500700, Pavir.2NG198200, Pavir.3NG119400, Pavir.1NG513600, Pavir.4NG163600, Pavir.7NG097600, Pavir.J462400,
Pavir.4KG276300, Pavir.8KG178500, Pavir.4KG067800, Pavir.1KG402800, Pavir.4KG266100, Pavir.2NG294200, Pavir.8KG303800, Pavir.6NG137700, Pavir.5NG644900, Pavir.7NG431700, Pavir.9KG162700, Pavir.5KG114000, Pavir.2KG227300, Pavir.J151700, Pavir.6KG092000, Pavir.4NG119400, Pavir.J758900, Pavir.5KG632500, Pavir.2NG540700, Pavir.9KG583100, Pavir.2KG386500, Pavir.6NG108300, Pavir.7NG229000, Pavir.2KG356900, Pavir.J716600,
Pavir.3KG230200, Pavir.2KG121500, Pavir.3NG043200, Pavir.J304700, Pavir.J670300, Pavir.4KG068700, Pavir.7KG354000, Pavir.3NG163400, Pavir.5KG530600, Pavir.6KG109800, Pavir.2NG626500, Pavir.1NG029000, Pavir.9NG688400, Pavir.J336900, Pavir.7KG065000, Pavir.4NG051900, Pavir.1KG234400, Pavir.5NG436300, Pavir.1KG002500, Pavir.8NG302300, Pavir.4NG248700, Pavir.3NG246400, Pavir.9NG679900, Pavir.2NG039100, Pavir.3NG241500,
Pavir.6NG331600, Pavir.9NG055000, Pavir.4KG386800, Pavir.2KG288900, Pavir.1KG114700, Pavir.6NG326400, Pavir.1KG545000, Pavir.6NG239300, Pavir.9KG151400, Pavir.9NG065500, Pavir.8NG076200, Pavir.9KG397500, Pavir.2NG005400, Pavir.9NG587800, Pavir.5NG450200, Pavir.1NG454300, Pavir.9KG029100, Pavir.9NG440600, Pavir.4KG305600, Pavir.8KG138200, Pavir.2KG121100, Pavir.9KG471000, Pavir.8KG045900, Pavir.9KG108200, Pavir.8KG289700,
Pavir.9KG631900, Pavir.2NG391800, Pavir.5KG198000, Pavir.5NG478900, Pavir.9NG787900, Pavir.5KG664700, Pavir.1NG352100, Pavir.4KG022600, Pavir.6NG182900, Pavir.5NG035400, Pavir.9KG498900, Pavir.1NG447700, Pavir.4KG024100, Pavir.J277700, Pavir.1KG030600, Pavir.3KG310500, Pavir.1NG343100, Pavir.9NG767600, Pavir.6NG362900, Pavir.5NG199100, Pavir.7KG369900, Pavir.3KG111600, Pavir.9KG182300, Pavir.2NG337800, Pavir.5KG448800,
Pavir.2NG172000, Pavir.8KG320200, Pavir.2NG559700, Pavir.3KG155700, Pavir.9KG198000, Pavir.7KG361000, Pavir.4NG268000, Pavir.9NG246800, Pavir.5KG197900, Pavir.5KG715900, Pavir.8NG277400, Pavir.5NG371800, Pavir.7KG190400, Pavir.7NG377000, Pavir.3NG230900, Pavir.J765800, Pavir.J045800, Pavir.1KG453400, Pavir.9KG240200, Pavir.9NG375200, Pavir.3KG126600, Pavir.7KG340900, Pavir.9KG252700, Pavir.8NG032900, Pavir.9NG140700,
Pavir.9KG094100, Pavir.J344500, Pavir.9KG651100, Pavir.5KG018100, Pavir.9KG153800, Pavir.8KG120300, Pavir.5KG582600, Pavir.6KG083000, Pavir.6NG284200, Pavir.6KG266700, Pavir.4NG161600, Pavir.5KG027600, Pavir.7NG333400, Pavir.2NG494100, Pavir.1NG307700, Pavir.7KG256600, Pavir.9KG308000, Pavir.1NG455000, Pavir.5KG563100, Pavir.9KG380900, Pavir.2NG549100, Pavir.4KG391000, Pavir.7NG134200, Pavir.5NG100800, Pavir.6KG416600,
Pavir.5NG592700, Pavir.1NG027100, Pavir.5KG732000, Pavir.9NG679600, Pavir.5NG000200, Pavir.4KG134100, Pavir.2KG196900, Pavir.3KG021000, Pavir.5KG409100, Pavir.7KG029600, Pavir.7KG150900, Pavir.2NG372900, Pavir.7NG029100, Pavir.1NG385800, Pavir.2KG582900, Pavir.5NG062600, Pavir.8KG062000, Pavir.5KG505400, Pavir.6KG090600, Pavir.2KG395700, Pavir.9KG239200, Pavir.2KG499100, Pavir.J055900, Pavir.1NG304900, Pavir.J760100,
Pavir.4NG165400, Pavir.6NG305700, Pavir.6NG001500, Pavir.2NG378500, Pavir.6KG047600, Pavir.9NG600600, Pavir.1KG365500, Pavir.2NG609100, Pavir.7NG347000, Pavir.5KG190200, Pavir.7KG204500, Pavir.9KG608000, Pavir.5KG208600, Pavir.2KG145500, Pavir.5NG465400, Pavir.1KG450200, Pavir.8KG223700, Pavir.1KG299200, Pavir.J171900, Pavir.J008400, Pavir.1KG525100, Pavir.6KG230400, Pavir.2KG557500, Pavir.8NG106600, Pavir.3NG287600,
Pavir.J556700, Pavir.8NG085300, Pavir.8KG294400, Pavir.4KG093100, Pavir.4NG263500, Pavir.J047500, Pavir.7KG096400, Pavir.5NG645800, Pavir.1KG479700, Pavir.1NG517100, Pavir.8KG008200, Pavir.2KG127800, Pavir.9KG537500, Pavir.5NG300800, Pavir.6NG285600, Pavir.2KG549300, Pavir.1NG082500, Pavir.9KG414500, Pavir.8NG140100, Pavir.2KG363800, Pavir.1KG501200, Pavir.9KG455500, Pavir.4NG060400, Pavir.2KG211900, Pavir.5KG058700,
Pavir.9KG264500, Pavir.2NG499200, Pavir.3NG246300, Pavir.8KG340900, Pavir.2NG480600, Pavir.8NG307800, Pavir.2KG084300, Pavir.2KG082600, Pavir.9KG148900, Pavir.5KG073200, Pavir.9KG434600, Pavir.J661900, Pavir.1NG546600, Pavir.8NG109700, Pavir.1KG489500, Pavir.J603400, Pavir.3NG255100, Pavir.J027000, Pavir.6NG117000, Pavir.5NG188100, Pavir.3KG504400, Pavir.7KG314500, Pavir.4NG163200, Pavir.J332400, Pavir.5KG160600,
Pavir.7NG025500, Pavir.5KG356800, Pavir.5KG537700, Pavir.5KG126600, Pavir.3NG078000, Pavir.1NG383500, Pavir.3NG009500, Pavir.2KG497700, Pavir.1KG412800, Pavir.1NG230300, Pavir.2KG414100, Pavir.3NG286500, Pavir.9KG043500, Pavir.8NG231100, Pavir.1NG027200, Pavir.J296800, Pavir.1KG047600, Pavir.2KG118200, Pavir.8NG114500, Pavir.3NG277000, Pavir.4NG104500, Pavir.7NG140100, Pavir.4KG097100, Pavir.7KG203300, Pavir.J662600
